Glycerol degradation via glycerol kinase pathway in Aminobacter aganoensis

Class: Polyol metabolism. Proteins placed by automatic annotation (unreviewed entries).

Sub-pathway: sn-glycerol 3-phosphate from glycerol
Step 1 of 1: glycerol kinase (EC 2.7.1.30). Genes: glpK (GGR00_000879, A0A7X0F4U7)
  glycerol + ATP = sn-glycerol 3-phosphate + ADP + H(+) [RHEA:21644]
